S-methyl-L-methionine cycle

Organism: Mimulus guttatus
Source: MguttatusCyc enzyme list, placed on PMN pathways by enzyme name (computationally predicted pathway/genome database)

Reaction steps:
1. S-adenosyl-L-methionine + L-methionine => S-adenosyl-L-homocysteine + S-methyl-L-methionine (EC 2.1.1.12; METHIONINE-S-METHYLTRANSFERASE-RXN)
   enzyme: methionine S-methyltransferase, encoded by Migut.B00709, Migut.N00867
   follows step 2
2. L-homocysteine + S-methyl-L-methionine => 2 L-methionine + H+ (EC 2.1.1.10; MMUM-RXN)
   enzyme: homocysteine S-methyltransferase, encoded by Migut.E00338, Migut.G00367, Migut.D00332

Genes (5): Migut.B00709, Migut.N00867, Migut.E00338, Migut.G00367, Migut.D00332

Identifier: PWY-5441
Synonyms: SMM cycle
Pathway class: L-methionine Salvage
Evidence in the reference record: experimental
References: PMID 12692340, 10747987

Summary (from the reference record of this pathway):
S-methylmethionine (SMM) is synthesized from methionine by methionine S-methyltransferase (MMT), a unique enzyme to plants. SMM has been hypothesized to be an essential methyl donor or transport form of sulfur. These remain to be tested. The SMM cycle has been hypothesized to rectify overshoots in the conversion of free methionine required for protein biosynthesis to adenosylmethionine in the SAM cycle (S-adenosyl-L-methionine cycle II) by providing a way to convert the methionine moiety locked up in adenosylmethionine back to free methionine. Alternatively, the SMM cycle has been hypothesized to regulate the cellular adenosylmethionine level hence the methylation ratio. Characterization of an Arabidopsis MMT knock-out mutant, which has a significant higher level of adenosylmethionine content and unaltered free methionine pool, indicates the SMM cycle contributes to regulation of cellular methylation ratio rather than preventing depletion of free methionine. SMM cycle operates through out the plant, and consumes one-half of the adenosylmethionine produced in the Arabidopsis leaves.
